Organism: Rattus norvegicus (translated from human by orthology)
Evidence: text mining, prediction, high-throughput screens or automatic expansion of pathway diagrams; not curated as such by hand

Text-mined or predicted regulation:
Transcription factors without a cited paper, each regulates transcription of [this gene product]: A0A8I5ZMQ8, Tal1 [PAZAR, DoRothEA confidence D]

Target: A6JET6
Identifier: A6JET6